A KEGG organism pathway
Organism: Candidatus Amoebophilus asiaticus (Prokaryotes > Bacteria > Bacteroidota > Amoebophilus)
The steps and any description are KEGG's general ones. This genome's genes are matched to them by orthology.

[Genes]
Aasi_0291: hypothetical protein [K01921; EC 6.3.2.4]
Aasi_1367: hypothetical protein [K01921; EC 6.3.2.4]
Aasi_1231: hypothetical protein [K01929; EC 6.3.2.10]
Aasi_0256: hypothetical protein [K01000; EC 2.7.8.13]
Aasi_1104: hypothetical protein [K02563; EC 2.4.1.227]

Name of this pathway: Vancomycin resistance - Candidatus Amoebophilus asiaticus
KEGG pathway aas01502
Class: Human Diseases > Drug resistance: antimicrobial
